Tetrahydrofolate biosynthesis II

Organism: Triticum urartu
Source: Plant Reactome R-TUR-1119523; GO: tetrahydrofolate biosynthetic process (GO:0046654)

Inferred computationally, by protein orthology, from the curated rice pathway; names of forms and residue numbers follow that pathway's proteins.

Part of: Cofactor biosyntheses

Steps in order:

1. dihydroneopterin aldolase
Equation: dihydroneopterin => glycolaldehyde + 6-hydroxymethyl-dihydropterin
Takes place in: cytosol
Enzyme or catalyst: LOC125544487, dihydroneopterin aldolase activity (EC 4.1.2.25)
Where:
  dihydroneopterin = 7,8-dihydroneopterin
Next: step 2

2. 2-amino-4-hydroxy-6-hydroxymethyldihydropteridine pyrophosphokinase
Equation: 6-hydroxymethyl-dihydropterin + ATP => 2-amino-4-hydroxy-6-hydroxymethyl-7,8-dihydropteridine diphosphate + AMP
Takes place in: cytosol
Enzyme or catalyst: LOC125536221, 2-amino-4-hydroxy-6-hydroxymethyldihydropteridine diphosphokinase activity (EC 2.7.6.3)
Where:
  2-amino-4-hydroxy-6-hydroxymethyl-7,8-dihydropteridine diphosphate = (2-amino-4-hydroxy-7,8-dihydropteridin-6-yl)methyl trihydrogen diphosphate
Next: step 3

3. Dihydropteroate synthase
Equation: ABENZ + 2-amino-4-hydroxy-6-hydroxymethyl-7,8-dihydropteridine diphosphate => 7,8-dihydropteroate + PPi
Takes place in: cytosol
Enzyme or catalyst: dihydropteroate synthase, dihydropteroate synthase activity (EC 2.5.1.15)
Where:
  ABENZ = 4-aminobenzoic acid
  7,8-dihydropteroate = 7,8-dihydropteroic acid
  dihydropteroate synthase = any of LOC125536221, LOC125508958

4. dihydrofolate reductase
Equation: DHF + NADPH + H+ => NADP+ + THF
Takes place in: cytosol
Enzyme or catalyst: LOC125540101, dihydrofolate reductase activity (EC 1.5.1.3)
Where:
  DHF = dihydrofolate(2-)
  THF = (6S)-5,6,7,8-tetrahydrofolate(2-)
Next: step 6, step 5
Leads on, in another pathway, to: Glycine hydroxymethyltransferase (in Glycine biosynthesis I); Glycine hydroxymethyltransferase II (in Folate polyglutamylation I)

5. tetrahydrofolate synthase
Equation: ATP + L-Glu + THF => ADP + Pi + THF-L-glutamate
Takes place in: cytosol
Enzyme or catalyst: tetrahydrofolate synthase, tetrahydrofolylpolyglutamate synthase activity (EC 6.3.2.17)
Where:
  L-Glu = L-glutamate(1-)
  THF-L-glutamate = 5,6,7,8-tetrahydrofolyl-L-glutamic acid
  tetrahydrofolate synthase = any of LOC125509168, TuG1812G0500005670.01, MURE

6. folylpolyglutamate synthetase
Equation: ATP + a tetrahydrofolate polyglutamate + L-Glu => ADP + Pi + a tetrahydrofolate polyglutamate
Takes place in: cytosol
Enzyme or catalyst: tetrahydrofolate synthase, tetrahydrofolylpolyglutamate synthase activity (EC 6.3.2.17)
Follows, from another pathway: Glycine hydroxymethyltransferase (in Glycine biosynthesis I)

Genes (7): LOC125508958, LOC125509168, LOC125536221, LOC125540101, LOC125544487, MURE, TuG1812G0500005670.01